MapMan bin: Nucleotide metabolism > purines > phosphotransfers
Species: Saccharum spontaneum
Database: MapMan bin assignment (PLAZA 5.0)
Identifier: 6.1.4
Parent bin: Nucleotide metabolism > purines
Child terms with annotated genes: Nucleotide metabolism > purines > phosphotransfers > adenylate kinase (26); Nucleotide metabolism > purines > phosphotransfers > guanylate kinase (10)

Nucleotide metabolism > purines > phosphotransfers > adenylate kinase (26):
- Sspon.01G0034500-1B
- Sspon.01G0034500-1P
- Sspon.01G0034500-2C
- Sspon.01G0034500-3D
- Sspon.05G0001260-1A
- Sspon.05G0001260-2D
- Sspon.06G0007650-1A
- Sspon.06G0007650-1P
- Sspon.06G0007650-1T
- Sspon.06G0007650-2B
- Sspon.06G0010370-1A
- Sspon.06G0010370-1P
- Sspon.06G0010370-2C
- Sspon.06G0010370-2P
- Sspon.06G0010370-3D
- Sspon.06G0010370-3P
- Sspon.06G0010370-4P
- Sspon.06G0012560-1A
- Sspon.06G0012560-1P
- Sspon.06G0012560-2B
- Sspon.06G0012560-3C
- Sspon.06G0012560-4D
- Sspon.06G0013240-1A
- Sspon.06G0013240-2B
- Sspon.06G0013240-3C
- Sspon.06G0013240-4D

Nucleotide metabolism > purines > phosphotransfers > guanylate kinase (10):
Sspon.01G0008530-2B, Sspon.01G0008530-1A, Sspon.02G0044350-2C, Sspon.02G0044350-1P, Sspon.02G0044350-1B, Sspon.01G0008530-3D, Sspon.02G0044350-3D, Sspon.01G0052730-1C, Sspon.01G0037700-1B, Sspon.02G0044350-1T
